# RNA processing > mRNA silencing > miRNA pathway > miRNA uridylation and cytidylation > uridylyltransferase (HESO1)

Organism: Brassica rapa
Source: MapMan bin assignment (PLAZA 5.0)

Genes assigned to this bin (1):
- BraA04t18478Z

Identifier: 16.9.2.9.1
Parent bin: RNA processing > mRNA silencing > miRNA pathway > miRNA uridylation and cytidylation
